Organism: Nonomuraea phyllanthi. Proteins placed by automatic annotation (unreviewed entries).

Sub-pathway: heme O from protoheme
Step 1 of 1: heme o synthase (EC 2.5.1.141). Genes: ctaB (FH608_011845, A0A5C4WN73)
  heme b + (2E,6E)-farnesyl diphosphate + H2O = Fe(II)-heme o + diphosphate [RHEA:28070]

Pathway: heme O biosynthesis (porphyrin-containing compound metabolism) in Nonomuraea phyllanthi.
